Aromatic Acid Breakdown in Vibrio natriegens NBRC 15636 = ATCC 14048 = DSM 759
Subsystem of modelBCMVA (27410/27410-2020-group-project-group-7_vibrio-natriegens), a genome-scale metabolic model of Vibrio natriegens NBRC 15636 = ATCC 14048 = DSM 759. It holds 3 reactions and 6 genes.
The model file names no subsystems; reactions are grouped by the subsystem or pathway that their identifiers have in BiGG, VMH, KEGG or MetaCyc, so a group may be only a fragment of its pathway.

reaction | equation | compartment | EC | gene rule | PMID
HPA permease | H+ [periplasm] + 3 Hydroxyphenylacetic acid [periplasm] => H+ [cytosol] + 3 Hydroxyphenylacetic acid [cytosol] | several | - | WP_020334426.1 | -
HPA monooxygenase | H+ + NADH + O2 + 3 Hydroxyphenylacetic acid => H2O + NAD+ + 3-4-Dihydroxyphenylacetate | cytosol | 1.14.14.9 | WP_020335114.1 | -
Phenylacetic acid transport via outer membrane porin | Phenylacetic acid [extracellular space] <=> Phenylacetic acid [periplasm] | several | - | WP_014233529.1 or WP_020333911.1 or WP_020334970.1 or WP_020335310.1 | -

Genes: WP_020334426.1, WP_020335114.1, WP_014233529.1, WP_020333911.1, WP_020334970.1, WP_020335310.1